A KEGG organism pathway
Organism: Phodopus roborovskii (desert hamster) (Eukaryotes > Animals > Mammals > Rodents)
Derived from the reference map by orthology, which does not show that the pathway is active here.

Interactions and regulation (reference wiring, genes placed by orthology):
* Tetrahydrobiopterin is linked to Nos3 (relation type not given).
* Nos3 activates Nitric oxide.
* Heparan sulfate/Chondroitin sulfate/Hyaluronate binds Gpc1/Sdc1/Sdc4.
* Gpc1/Sdc1/Sdc4 indirectly activates the complex of Nos3 + Cav1/Cav2/Cav3 + Calml6 group (Calml6, Calm2, Calml5, Calm1, Calml4, Calm3, 127223580 [CALM], 127229809 [CALM]) + Hsp90aa1 group (Hsp90aa1, Hsp90ab1, Hsp90b1, 127218331 [HSP90A]).
* Calcium cation indirectly activates Nos3.
* Keap1 dissociates from Nfe2l2.
* Nfe2l2 induces expression of Hmox1, Mgst1 group (Mgst1, Mgst2, Gstm4, Gstm3, Mgst3, 127216866 [GST], 127216867 [GST], 127216868 [GST], 127216869 [GST], 127216871 [GST], 127216872 [GST], 127216874 [GST], 127223899 [GST], 127224109 [GST], 127224110 [GST], 127224111 [GST], 127229926 [GST], 127232006 [GST], 127232008 [GST], 127233314 [GST], 127233397 [GST], 127236660 [GST], 127236661 [GST], 127236704 [GST], 127228622 [GSTP]), Nqo1, Sqstm1, Txn/Txn2, Nos3, Nppc/127226374 [NPPC], Ass1, Thbd and Plat.
* Pecam1 indirectly activates Pik3cd group (Pik3cd, Pik3ca, Pik3cb, Pik3r2, Pik3r1, Pik3r3).
* Pik3cd group indirectly activates Akt3/Akt1/Akt2 and Itga2b/Itgav/Itgb3.
* Akt3/Akt1/Akt2 activates Nos3 by phosphorylation.
* Itga2b/Itgav/Itgb3 activates Src.
* Src activates Ptk2 by phosphorylation.
* Ptk2 indirectly activates Akt3/Akt1/Akt2.
* Ptk2 activates Arhgef2.
* Arhgef2 activates Rhoa/127213106 [RHOA]/127235572 [RHOA].
* Rhoa/127213106 [RHOA]/127235572 [RHOA] activates Actg1 group (Actg1, Actb, 127214100 [ACTB_G1], 127214101 [ACTB_G1], 127217780 [ACTB_G1], 127234394 [ACTB_G1], 127234395 [ACTB_G1], 127234396 [ACTB_G1], 127237366 [ACTB_G1]).
* The complex of Cdh5 + Kdr + Ctnnb1 indirectly activates Prkaa1/Prkaa2 and Pik3cd group.
* Map2k5 activates Mapk7 by phosphorylation.
* Mapk7 activates Nfe2l2 by phosphorylation.
* Mef2a/Mef2c induces expression of Klf2.
* Klf2 induces expression of Hmox1, Mgst1 group, Nqo1, Sqstm1, Txn/Txn2, Nos3, Nppc/127226374 [NPPC], Ass1, Thbd and Plat.
* Klf2 binds Nfkb1/Rela.
* Nfkb1/Rela induces expression of Mmp2/Mmp9, 127229124 [CTSL], Vcam1, Icam1, Sele, Tnf, Il1a/Il1b, Ifng, Pdgfa/Pdgfb, Edn1 and Vegfa.
* Nfe2l2 indirectly activates Dusp1.
* Dusp1 inhibits Mapk9/Mapk10/Mapk8 and Mapk13 group (Mapk13, Mapk14, Mapk12, Mapk11, 127225455 [P38]) by phosphorylation.
* Mapk13 group activates Fos/Jun by phosphorylation.
* Fos/Jun induces expression of Mmp2/Mmp9, 127229124 [CTSL], Vcam1, Icam1, Sele, Tnf, Il1a/Il1b, Ifng, Pdgfa/Pdgfb, Edn1 and Vegfa.
* Mapk9/Mapk10/Mapk8 activates Fos/Jun by phosphorylation.
* The complex of Cdh5 + Pecam1 + Kdr indirectly activates Itgav/Itgb3.
* Itgav/Itgb3 indirectly activates Nfkb1/Rela.
* Tnfrsf1a indirectly activates Map3k7 and Map3k5.
* Map3k7 activates Ikbkg/Chuk/Ikbkb by phosphorylation.
* Ikbkg/Chuk/Ikbkb indirectly activates Nfkb1/Rela.
* Map3k5 activates Map2k4/Map2k7 and Map2k4/Map2k6 by phosphorylation.
* Map2k4/Map2k6 activates Mapk13 group by phosphorylation.
* Map2k4/Map2k7 activates Mapk9/Mapk10/Mapk8 by phosphorylation.
* Il1r1/Il1r2 indirectly activates Map3k7 and Map3k5.
* Tp53/127231704 [TP53] binds Sumo3/127215219 [SUMO].
* Bmp4 activates Bmpr2 group (Bmpr2, Acvr2a, Acvr2b, Acvr1, Bmpr1a, Bmpr1b).
* Bmpr2 group indirectly activates the complex of Nox1 + 127234514 [CYBA] + Ncf1 + Ncf2 + Rac1/Rac2/Rac3.
* The complex of Nox1 + 127234514 [CYBA] + Ncf1 + Ncf2 + Rac1/Rac2/Rac3 indirectly activates Superoxide.
* Peroxynitrite indirectly activates Prkcz.
* Prkcz inhibits Mapk7 by phosphorylation.
* Prkcz binds Pias4.
* The complex of Pias4 + Prkcz activates the complex of Tp53/127231704 [TP53] + Sumo3/127215219 [SUMO].
* Tp53/127231704 [TP53] indirectly inhibits Bcl2.

Genes:
* Nqo1 (127234538): NAD(P)H dehydrogenase [quinone] 1 [K00355; EC 1.6.5.2]
* Hmox1 (127237569): heme oxygenase 1 [K00510; EC 1.14.14.18]
* Mgst1 (127212934): microsomal glutathione S-transferase 1 [K00799; EC 2.5.1.18]
* Mgst2 (127216295): microsomal glutathione S-transferase 2 [K00799; EC 2.5.1.18]
* 127216866: glutathione S-transferase Y1 [K00799; EC 2.5.1.18]
* 127216867: glutathione S-transferase [K00799; EC 2.5.1.18]
* 127216868: glutathione S-transferase Y1-like [K00799; EC 2.5.1.18]
* 127216869: glutathione S-transferase Mu 2 [K00799; EC 2.5.1.18]
* Gstm4 (127216870): glutathione S-transferase Mu 4 [K00799; EC 2.5.1.18]
* 127216871: glutathione S-transferase Mu 3 [K00799; EC 2.5.1.18]
* 127216872: glutathione S-transferase Mu 7 [K00799; EC 2.5.1.18]
* 127216874: glutathione S-transferase Mu 6 [K00799; EC 2.5.1.18]
* Gstm3 (127216875): glutathione S-transferase Mu 3 [K00799; EC 2.5.1.18]
* Mgst3 (127223538): microsomal glutathione S-transferase 3 [K00799; EC 2.5.1.18]
* 127223899: LOW QUALITY PROTEIN: glutathione S-transferase theta-2-like [K00799; EC 2.5.1.18]
* 127224109: glutathione S-transferase theta-3 isoform X1 [K00799; EC 2.5.1.18]
* 127224110: glutathione S-transferase theta-1 [K00799; EC 2.5.1.18]
* 127224111: glutathione S-transferase theta-4 [K00799; EC 2.5.1.18]
* 127229926: LOW QUALITY PROTEIN: glutathione S-transferase A4-like [K00799; EC 2.5.1.18]
* 127232006: glutathione S-transferase A4 [K00799; EC 2.5.1.18]
* 127232008: glutathione S-transferase A2 [K00799; EC 2.5.1.18]
* 127233314: glutathione S-transferase omega-2 [K00799; EC 2.5.1.18]
* 127233397: glutathione S-transferase omega-1 [K00799; EC 2.5.1.18]
* 127236660: glutathione S-transferase A6 [K00799; EC 2.5.1.18]
* 127236661: glutathione S-transferase alpha-3 [K00799; EC 2.5.1.18]
* 127236704: glutathione S-transferase A3 [K00799; EC 2.5.1.18]
* Pik3cd (127213428): phosphatidylinositol 4,5-bisphosphate 3-kinase catalytic subunit delta isoform [K00922; EC 2.7.1.153]
* Pik3ca (127223328): phosphatidylinositol 4,5-bisphosphate 3-kinase catalytic subunit alpha isoform isoform X1 [K00922; EC 2.7.1.153]
* Pik3cb (127238024): phosphatidylinositol 4,5-bisphosphate 3-kinase catalytic subunit beta isoform [K00922; EC 2.7.1.153]
* Plat (127220329): tissue-type plasminogen activator [K01343; EC 3.4.21.68]
* 127229124: procathepsin L [K01365; EC 3.4.22.15]
* Mmp2 (127230005): 72 kDa type IV collagenase [K01398; EC 3.4.24.24]
* Mmp9 (127223690): matrix metalloproteinase-9 isoform X1 [K01403; EC 3.4.24.35]
* Ass1 (127222732): argininosuccinate synthase [K01940; EC 6.3.4.5]
* Ctnnb1 (127235353): catenin beta-1 [K02105]
* Bcl2 (127236284): apoptosis regulator Bcl-2 [K02161]
* Calml6 (127213474): calmodulin-like protein 6 [K02183]
* Calm2 (127214928): calmodulin-2 [K02183]
* 127223580: calmodulin [K02183]
* 127229809: calmodulin [K02183]
* Calml5 (127229810): calmodulin-like protein 5 [K02183]
* Calm1 (127231063): calmodulin-1 [K02183]
* Calml4 (127231862): calmodulin-like protein 4 [K02183]
* Calm3 (127238587): calmodulin-3 [K02183]
* Nfkb1 (127222971): nuclear factor NF-kappa-B p105 subunit isoform X1 [K02580]
* Pik3r2 (127217216): phosphatidylinositol 3-kinase regulatory subunit beta [K02649]
* Pik3r1 (127220972): phosphatidylinositol 3-kinase regulatory subunit alpha [K02649]
* Pik3r3 (127225197): phosphatidylinositol 3-kinase regulatory subunit gamma isoform X1 [K02649]
* Tnf (127224347): tumor necrosis factor [K03156]
* Tnfrsf1a (127213032): tumor necrosis factor receptor superfamily member 1A [K03158]
* Txn (127224721): thioredoxin [K03671]
* Txn2 (127225736): thioredoxin [K03671]
* Thbd (127221327): thrombomodulin [K03907]
* 127218331: molecular chaperone HtpG [K04079]
* Hsp90aa1 (127231148): molecular chaperone HtpG [K04079]
* Hsp90ab1 (127236723): molecular chaperone HtpG [K04079]
* Pdgfa (127237325): platelet-derived growth factor subunit A isoform X1 [K04359]
* Fos (127230991): protein c-Fos [K04379]
* Il1a (127221461): interleukin-1 alpha [K04383]
* Il1r1 (127236676): interleukin-1 receptor type 1 [K04386]
* Il1r2 (127236720): interleukin-1 receptor type 2 [K04387]
* Rac1 (127237270): ras-related C3 botulinum toxin substrate 1 isoform X1 [K04392]
* Map3k5 (127215051): mitogen-activated protein kinase kinase kinase 5 isoform X1 [K04426; EC 2.7.11.25]
* Map3k7 (127224461): mitogen-activated protein kinase kinase kinase 7 isoform X1 [K04427; EC 2.7.11.25]
* Map2k4 (127219129): dual specificity mitogen-activated protein kinase kinase 4 isoform X1 [K04430; EC 2.7.12.2]
* Map2k7 (127237193): dual specificity mitogen-activated protein kinase kinase 7 isoform X1 [K04431; EC 2.7.12.2]
* Map2k6 (127218712): dual specificity mitogen-activated protein kinase kinase 6 [K04433; EC 2.7.12.2]
* Mapk9 (127219360): mitogen-activated protein kinase 9 isoform X1 [K04440; EC 2.7.11.24]
* Mapk10 (127232178): mitogen-activated protein kinase 10 isoform X1 [K04440; EC 2.7.11.24]
* Mapk8 (127235390): mitogen-activated protein kinase 8 isoform X1 [K04440; EC 2.7.11.24]
* Mapk13 (127224210): mitogen-activated protein kinase 13 [K04441; EC 2.7.11.24]
* Mapk14 (127224217): mitogen-activated protein kinase 14 isoform X1 [K04441; EC 2.7.11.24]
* 127225455: mitogen-activated protein kinase 13-like [K04441; EC 2.7.11.24]
* Mapk12 (127225941): mitogen-activated protein kinase 12 isoform X1 [K04441; EC 2.7.11.24]
* Mapk11 (127225942): mitogen-activated protein kinase 11 [K04441; EC 2.7.11.24]
* Jun (127224952): transcription factor Jun [K04448]
* Tp53 (127219059): cellular tumor antigen p53 isoform X1 [K04451]
* 127231704: cellular tumor antigen p53-like [K04451]
* Mef2c (127220911): MADS-box transcription enhancer factor 2C [K04454]
* Akt3 (127223664): RAC-gamma serine/threonine-protein kinase isoform X1 [K04456; EC 2.7.11.1]
* Akt1 (127231187): RAC-alpha serine/threonine-protein kinase [K04456; EC 2.7.11.1]
* Akt2 (127239025): RAC-beta serine/threonine-protein kinase [K04456; EC 2.7.11.1]
* Map2k5 (127231866): dual specificity mitogen-activated protein kinase kinase 5 isoform X1 [K04463; EC 2.7.12.2]
* Mapk7 (127219167): mitogen-activated protein kinase 7 isoform X1 [K04464; EC 2.7.11.24]
* Chuk (127233576): inhibitor of nuclear factor kappa-B kinase subunit alpha isoform X1 [K04467; EC 2.7.11.10]
* 127213106: Ras homolog gene family, member A [K04513]
* 127235572: Ras homolog gene family, member A [K04513]
* Rhoa (127236589): transforming protein RhoA [K04513]
* Il1b (127221462): interleukin-1 beta [K04519]
* Bmp4 (127216408): bone morphogenetic protein 4 [K04662]
* Acvr2a (127222541): activin receptor type-2A isoform X1 [K04670; EC 2.7.11.30]
* Bmpr2 (127226346): bone morphogenetic protein receptor type-2 isoform X1 [K04671; EC 2.7.11.30]
* Bmpr1a (127238272): bone morphogenetic protein receptor type-1A [K04673; EC 2.7.11.30]
* Acvr1 (127222501): activin receptor type-1 [K04675; EC 2.7.11.30]
* Ifng (127215720): interferon gamma [K04687]
* Rela (127228707): transcription factor p65 isoform X1 [K04735]
* Trpv4 (127215968): transient receptor potential cation channel subfamily V member 4 [K04973]
* Kdr (127232486): vascular endothelial growth factor receptor 2 [K05098; EC 2.7.10.1]
* Vegfa (127236801): vascular endothelial growth factor A [K05448]
* Nfe2l2 (127222391): nuclear factor erythroid 2-related factor 2 [K05638]
* 127214100: actin beta/gamma 1 [K05692]
* 127214101: actin beta/gamma 1 [K05692]
* 127217780: actin beta/gamma 1 [K05692]
* Actg1 (127220241): actin, cytoplasmic 2 [K05692]
* 127234394: actin beta/gamma 1 [K05692]
* 127234395: actin beta/gamma 1 [K05692]
* 127234396: actin beta/gamma 1 [K05692]
* Actb (127237213): actin, cytoplasmic 1 isoform X1 [K05692]
* 127237366: actin beta/gamma 1 [K05692]
* Src (127224653): proto-oncogene tyrosine-protein kinase Src isoform X1 [K05704; EC 2.7.10.2]
* Ptk2 (127235404): LOW QUALITY PROTEIN: focal adhesion kinase 1 [K05725; EC 2.7.10.2]
* Sdc1 (127220021): syndecan 1 [K06257]
* Cav1 (127215339): caveolin 1 [K06278]
* Pecam1 (127218227): platelet/endothelial cell adhesion molecule [K06471]
* Itga2b (127217149): integrin alpha-IIb [K06476]
* Itgav (127222344): integrin alpha V [K06487]
* Icam1 (127231412): intercellular adhesion molecule 1 [K06490]
* Itgb3 (127217777): integrin beta-3 [K06493]
* Sele (127223269): selectin, endothelial cell [K06494]
* Vcam1 (127223109): vascular cell adhesion molecule 1 [K06527]
* Cdh5 (127234690): cadherin 5, type 2, VE-cadherin [K06533]
* Prkaa1 (127220610): 5'-AMP-activated protein kinase catalytic subunit alpha-1 [K07198; EC 2.7.11.31]
* Prkaa2 (127224997): 5'-AMP-activated protein kinase catalytic subunit alpha-2 [K07198; EC 2.7.11.31]
* Ikbkb (127220313): inhibitor of nuclear factor kappa-B kinase subunit beta isoform X1 [K07209; EC 2.7.11.10]
* Ikbkg (127217362): NF-kappa-B essential modulator isoform X1 [K07210]
* Rac2 (127225755): ras-related C3 botulinum toxin substrate 2 [K07860]
* Rac3 (127220446): ras-related C3 botulinum toxin substrate 3 [K07861]
* Nox1 (127217829): NADPH oxidase 1 [K08008]
* 127234514: cytochrome b-245 light chain [K08009]
* Ncf2 (127223415): neutrophil cytosol factor 2 [K08010]
* Ncf1 (127236897): neutrophil cytosol factor 1 [K08011]
* Gpc1 (127226703): glypican 1 [K08107]
* Mef2a (127238042): MADS-box transcription enhancer factor 2A [K09260]
* Hsp90b1 (127237837): heat shock protein 90kDa beta [K09487]
* Keap1 (127231272): kelch-like protein 19 [K10456]
* 127215219: small ubiquitin-related modifier 5 [K12160]
* Sumo3 (127224140): small ubiquitin-related modifier 3 [K12160]
* 127226374: natriuretic peptide C [K12336]
* Nppc (127226617): natriuretic peptide C [K12336]
* Arhgef2 (127233013): rho guanine nucleotide exchange factor 2 isoform X1 [K12791]
* Cav2 (127215334): caveolin 2 [K12958]
* Cav3 (127236204): caveolin 3 [K12959]
* Nos3 (127235683): nitric oxide synthase, endothelial [K13242; EC 1.14.13.39]
* Bmpr1b (127229401): bone morphogenetic protein receptor type-1B [K13578; EC 2.7.11.30]
* Acvr2b (127235130): activin receptor type-2B [K13596; EC 2.7.11.30]
* Sqstm1 (127219353): sequestosome-1 isoform X1 [K14381]
* Pias4 (127216553): E3 SUMO-protein ligase PIAS4 isoform X1 [K16065; EC 2.3.2.27]
* Sdc4 (127223904): syndecan 4 [K16338]
* Edn1 (127229299): endothelin-1 [K16366]
* Pdgfb (127225799): platelet-derived growth factor subunit B isoform X1 [K17386]
* Klf2 (127217259): krueppel-like factor 2 [K17845]
* Prkcz (127213543): protein kinase C zeta type [K18952; EC 2.7.11.13]
* Dusp1 (127219450): dual specificity protein phosphatase 1 [K21278; EC 3.1.3.16, 3.1.3.48]
* 127228622: glutathione S-transferase P [K23790; EC 2.5.1.18]

The pathway described above: Fluid shear stress and atherosclerosis - Phodopus roborovskii (desert hamster)
KEGG pathway prob05418
Class: Human Diseases > Cardiovascular disease

Shear stress represents the frictional force that the flow of blood exerts at the endothelial surface of the vessel wall and plays a central role in vascular biology and contributes to the progress of atherosclerosis. Sustained laminar flow with high shear stress upregulates expressions of endothelial cell (EC) genes and proteins that are protective against atherosclerosis. The key shear stress-induced transcription factors that govern the expression of these genes are Kruppel-like factor 2 (KLF2) and nuclear factor erythroid 2-like 2 (Nrf2). On the other hand, disturbed flow with associated reciprocating, low shear stress generally upregulates the EC genes and proteins that promote oxidative and inflammatory states in the artery wall, resulting in atherogenesis. Important transcriptional events that reflect this condition of ECs in disturbed flow include the activation of activator protein 1 (AP-1) and nuclear factor kappaB (NF-kappaB).
